ATP1A2: predicted functional interactions
Reactome functional interaction network. Organism: Homo sapiens.

ATP1A2 has a predicted functional interaction (classifier score) with ATP4A (0.92).